# Redox homeostasis > glutathione-based redox regulation

Organism: Digitaria exilis
Source: MapMan bin assignment (PLAZA 5.0)

Redox homeostasis > glutathione-based redox regulation > glutathione biosynthesis (8):
- Dexi8A01G0016470
- Dexi3A01G0028120
- Dexi8B01G0014770
- Dexi3B01G0010240
- Dexi3A01G0010070
- Dexi3B01G0029020
- Dexi3A01G0031250
- Dexi3B01G0032710

Redox homeostasis > glutathione-based redox regulation > glutathione degradation (7):
- Dexi1A01G0013770
- Dexi1B01G0012940
- Dexi1B01G0012950
- Dexi3A01G0030490
- Dexi3B01G0031850
- Dexi7A01G0007970
- Dexi7B01G0008850

Redox homeostasis > glutathione-based redox regulation > glutathione S-transferase activities (163):
Dexi1A01G0008140, Dexi1A01G0017500, Dexi1B01G0007850, Dexi1B01G0016360, Dexi2A01G0003130, Dexi2A01G0003160, Dexi2A01G0024800, Dexi2A01G0036560, Dexi2A01G0037630, Dexi2B01G0002900, Dexi2B01G0002930, Dexi2B01G0018950, Dexi2B01G0023500, Dexi2B01G0035200, Dexi2B01G0036650, Dexi3A01G0001310, Dexi3A01G0005710, Dexi3A01G0011310, Dexi3A01G0011330, Dexi3A01G0023910, Dexi3B01G0001420, Dexi3B01G0005690, Dexi3B01G0005740, Dexi3B01G0011440, Dexi3B01G0011460,
Dexi3B01G0011470, Dexi3B01G0024600, Dexi4A01G0003810, Dexi4A01G0009080, Dexi4A01G0022640, Dexi4B01G0003930, Dexi4B01G0009430, Dexi4B01G0022100, Dexi5A01G0015840, Dexi5A01G0015860, Dexi5A01G0015940, Dexi5A01G0015950, Dexi5A01G0015980, Dexi5A01G0017120, Dexi5A01G0017400, Dexi5A01G0017410, Dexi5A01G0024000, Dexi5A01G0027880, Dexi5A01G0031670, Dexi5A01G0037940, Dexi5A01G0038730, Dexi5A01G0038740, Dexi5A01G0038750, Dexi5A01G0038760, Dexi5A01G0038770,
Dexi5A01G0038780, Dexi5A01G0038790, Dexi5A01G0038810, Dexi5A01G0038820, Dexi5A01G0038830, Dexi5A01G0038840, Dexi5A01G0038850, Dexi5A01G0038860, Dexi5B01G0016030, Dexi5B01G0016050, Dexi5B01G0016080, Dexi5B01G0016140, Dexi5B01G0016150, Dexi5B01G0016190, Dexi5B01G0017710, Dexi5B01G0017720, Dexi5B01G0024230, Dexi5B01G0024240, Dexi5B01G0028060, Dexi5B01G0031910, Dexi5B01G0037790, Dexi5B01G0038490, Dexi5B01G0038500, Dexi5B01G0038510, Dexi5B01G0038530,
Dexi5B01G0038540, Dexi5B01G0038550, Dexi5B01G0038560, Dexi5B01G0038570, Dexi5B01G0038580, Dexi5B01G0038590, Dexi5B01G0038600, Dexi5B01G0038610, Dexi5B01G0038620, Dexi7A01G0006860, Dexi7B01G0007850, Dexi7B01G0020550, Dexi8A01G0007400, Dexi8A01G0014140, Dexi8B01G0006400, Dexi8B01G0012880, Dexi9A01G0006160, Dexi9A01G0006170, Dexi9A01G0015380, Dexi9A01G0025860, Dexi9A01G0025870, Dexi9A01G0026060, Dexi9A01G0026070, Dexi9A01G0026200, Dexi9A01G0030630,
Dexi9A01G0030640, Dexi9A01G0030650, Dexi9A01G0030660, Dexi9A01G0030670, Dexi9A01G0030680, Dexi9A01G0030690, Dexi9A01G0030720, Dexi9A01G0030730, Dexi9A01G0030750, Dexi9A01G0030760, Dexi9A01G0030770, Dexi9A01G0030780, Dexi9A01G0030790, Dexi9A01G0030800, Dexi9A01G0030810, Dexi9A01G0030820, Dexi9A01G0030830, Dexi9A01G0030840, Dexi9A01G0030850, Dexi9A01G0030860, Dexi9A01G0039210, Dexi9A01G0039220, Dexi9A01G0047850, Dexi9A01G0047860, Dexi9A01G0047870,
Dexi9A01G0047880, Dexi9B01G0005880, Dexi9B01G0013130, Dexi9B01G0028880, Dexi9B01G0028890, Dexi9B01G0029550, Dexi9B01G0029560, Dexi9B01G0029570, Dexi9B01G0029580, Dexi9B01G0029590, Dexi9B01G0029600, Dexi9B01G0029610, Dexi9B01G0029620, Dexi9B01G0029630, Dexi9B01G0029640, Dexi9B01G0029650, Dexi9B01G0029660, Dexi9B01G0029670, Dexi9B01G0029680, Dexi9B01G0029690, Dexi9B01G0029710, Dexi9B01G0029720, Dexi9B01G0029730, Dexi9B01G0029740, Dexi9B01G0029750,
Dexi9B01G0029770, Dexi9B01G0029790, Dexi9B01G0038170, Dexi9B01G0038180, Dexi9B01G0038190, Dexi9B01G0047270, Dexi9B01G0047280, DexiUA01G0000220, DexiUA01G0001370, DexiUA01G0001390, DexiUA01G0018490, DexiUA01G0019720, DexiUA01G0025940

Identifier: 10.3
Parent bin: Redox homeostasis
Child terms with annotated genes: Redox homeostasis > glutathione-based redox regulation > glutathione biosynthesis (8); Redox homeostasis > glutathione-based redox regulation > glutathione degradation (7); Redox homeostasis > glutathione-based redox regulation > glutathione S-transferase activities (163)
